Pectin degradation in Ciceribacter ferrooxidans

Class: Glycan metabolism. Proteins placed by automatic annotation (unreviewed entries).

Sub-pathway: 2-dehydro-3-deoxy-D-gluconate from pectin
Step 4 of 5: 5-dehydro-4-deoxy-D-glucuronate isomerase (EC 5.3.1.17). Genes: kduI (EUU22_02710, A0A4Q2TXP6), kduI (EUU22_22725, A0A4V1RLZ5)
  5-dehydro-4-deoxy-D-glucuronate = 3-deoxy-D-glycero-2,5-hexodiulosonate [RHEA:23896]
